# Enzyme classification > EC_4 lyases

Organism: Solanum tuberosum
Source: MapMan bin assignment (PLAZA 5.0)

Enzyme classification > EC_4 lyases > EC_4.1 carbon-carbon lyase (1):
- LOC102578164 (hydroxymethylglutaryl-CoA lyase, mitochondrial-like)

Enzyme classification > EC_4 lyases > EC_4.2 carbon-oxygen lyase (30):
- LOC102578903 (cyanate hydratase)
- LOC102579376 (probable pectate lyase 4)
- LOC102581209 (tryptophan synthase beta chain 1-like)
- LOC102593229 (probable pectate lyase 4)
- LOC102595588 (enolase-like)
- LOC102595943 (enolase-like)
- PGSC0003DMG400005587
- PGSC0003DMG400005598
- PGSC0003DMG400006694
- PGSC0003DMG400009832
- PGSC0003DMG400009854
- PGSC0003DMG400017923
- PGSC0003DMG400018284
- PGSC0003DMG400020940
- PGSC0003DMG400022114
- PGSC0003DMG400024440
- PGSC0003DMG400029200
- PGSC0003DMG400031441
- PGSC0003DMG400031707
- PGSC0003DMG400032587
- PGSC0003DMG400034115
- PGSC0003DMG400034116
- PGSC0003DMG400034278
- PGSC0003DMG400039869
- PGSC0003DMG400045095
- PGSC0003DMG401015022
- PGSC0003DMG401018966
- PGSC0003DMG401029198
- PGSC0003DMG402021713
- PGSC0003DMG402031204

Enzyme classification > EC_4 lyases > EC_4.3 carbon-nitrogen lyase (18):
- PGSC0003DMG402018893
- LOC107060146 (protein STRICTOSIDINE SYNTHASE-LIKE 10-like)
- PGSC0003DMG400017336
- LOC102588958 (protein STRICTOSIDINE SYNTHASE-LIKE 6-like)
- LOC107060145 (protein STRICTOSIDINE SYNTHASE-LIKE 12-like)
- PGSC0003DMG400000650
- LOC102599193 (protein STRICTOSIDINE SYNTHASE-LIKE 4-like)
- PGSC0003DMG403024610
- LOC102600163 (protein STRICTOSIDINE SYNTHASE-LIKE 10)
- LOC102587059 (protein STRICTOSIDINE SYNTHASE-LIKE 10-like)
- LOC102580669 (protein STRICTOSIDINE SYNTHASE-LIKE 10-like)
- LOC102587252 (protein STRICTOSIDINE SYNTHASE-LIKE 11-like)
- LOC102605007 (protein STRICTOSIDINE SYNTHASE-LIKE 3-like)
- LOC102590776 (protein STRICTOSIDINE SYNTHASE-LIKE 10-like)
- LOC102582023 (protein STRICTOSIDINE SYNTHASE-LIKE 3)
- PGSC0003DMG400022109
- LOC102597874 (protein STRICTOSIDINE SYNTHASE-LIKE 13)
- PGSC0003DMG401018893

Enzyme classification > EC_4 lyases > EC_4.4 carbon-sulfur lyase (5):
PGSC0003DMG400033885 PGSC0003DMG400021651 PGSC0003DMG400035945 LOC102600659 LOC102604058

Identifier: 50.4
Parent bin: Enzyme classification
Child terms with annotated genes: Enzyme classification > EC_4 lyases > EC_4.1 carbon-carbon lyase (1); Enzyme classification > EC_4 lyases > EC_4.2 carbon-oxygen lyase (30); Enzyme classification > EC_4 lyases > EC_4.3 carbon-nitrogen lyase (18); Enzyme classification > EC_4 lyases > EC_4.4 carbon-sulfur lyase (5)
